A KEGG organism pathway
Organism: Plasmodium yoelii (Eukaryotes > Protists > Alveolates > Apicomplexans)
Genes are placed on KEGG's reference pathway by orthology. The organism may not use every step.

Reactions
  5-O-(1-Carboxyvinyl)-3-phosphoshikimate => Chorismate. 5-O-(1-Carboxyvinyl)-3-phosphoshikimate <=> Chorismate + Orthophosphate (R01714, EC 4.2.3.5). Catalysed by chorismate synthase: PY17X_1123300.
  Phenylpyruvate <=> L-Phenylalanine. L-Phenylalanine + 2-Oxoglutarate <=> Phenylpyruvate + L-Glutamate (R00694, EC 2.6.1.1). Catalysed by aspartate aminotransferase, mitochondrial: PY17X_0302900.
  3-(4-Hydroxyphenyl)pyruvate <=> L-Tyrosine. L-Tyrosine + 2-Oxoglutarate <=> 3-(4-Hydroxyphenyl)pyruvate + L-Glutamate (R00734, EC 2.6.1.1). Catalysed by aspartate aminotransferase, mitochondrial: PY17X_0302900.

Name of this pathway: Phenylalanine, tyrosine and tryptophan biosynthesis - Plasmodium yoelii
KEGG pathway pyo00400
Class: Metabolism > Amino acid metabolism
